Clusters of the STRING functional association network
Organism: Erythranthe guttata

Mixed, incl. Domain of unknown function DUF1087, and Methyl-CpG DNA binding: A0A022PN87, A0A022PZA4, A0A022Q8U2, A0A022QAN6, A0A022QP97, A0A022QSR7, A0A022QV52, A0A022QWK3, A0A022R1A7, A0A022R6F0, A0A022RB49, A0A022RGK2, A0A022RIX5, A0A022RL56, A0A022RLE6
Domain of unknown function DUF1087, and CW-type Zinc Finger: A0A022PZA4, A0A022QAN6, A0A022QP97, A0A022QSR7, A0A022QV52, A0A022QWK3, A0A022R1A7, A0A022R6F0, A0A022RL56, A0A022RLE6
Mixed, incl. Domain of unknown function DUF1087, and HMGB9-like, ARID/BRIGHT DNA binding domain: A0A022QP97, A0A022QV52, A0A022QWK3, A0A022R1A7, A0A022RL56
Mixed, incl. Transcription factor AIG1-like, and Nuclear Receptor transcription pathway: A0A022PPU3, A0A022PUL9, A0A022PWI3, A0A022PX04, A0A022PZ85, A0A022QBX6, A0A022QI61, A0A022QN31, A0A022QNJ2, A0A022QQ82, A0A022QTD2, A0A022QTQ3, A0A022R0J6, A0A022R5F1, A0A022R6L2, A0A022R7N9, A0A022RMF9, A0A022RQU8, A0A022RSV8, A0A022RTG1, A0A022RTX1, A0A022RWP2, A0A022RWR6
Mixed, incl. Transcription factor AIG1-like, and Nuclear Receptor transcription pathway: A0A022PPU3, A0A022PWI3, A0A022PX04, A0A022PZ85, A0A022QN31, A0A022QNJ2, A0A022QQ82, A0A022QTD2, A0A022QTQ3, A0A022R0J6, A0A022R6L2, A0A022RMF9, A0A022RTG1, A0A022RTX1, A0A022RWR6
Mixed, incl. Transcription factor AIG1-like, and Nuclear Receptor transcription pathway: A0A022PPU3, A0A022PWI3, A0A022PX04, A0A022PZ85, A0A022QNJ2, A0A022QQ82, A0A022QTD2, A0A022R0J6, A0A022RTG1, A0A022RTX1
Mixed, incl. ACT domain, and Nuclear Receptor transcription pathway: A0A022PPU3, A0A022PWI3, A0A022QNJ2, A0A022QQ82, A0A022RTG1
Mixed, incl. Protein-arginine omega-N asymmetric methyltransferase activity, and Transcription factor AIG1-like: A0A022PX04, A0A022PZ85, A0A022QTD2, A0A022R0J6, A0A022RTX1
Drug-mediated inhibition of CDK4/CDK6 activity, and BTB/POZ and TAZ domain-containing protein 1/2/3/4/5: A0A022PNC2, A0A022Q123, A0A022Q4C6, A0A022Q4D0, A0A022Q6E2, A0A022QGP7, A0A022QHR0, A0A022QQZ7, A0A022QUJ9, A0A022R2W3, A0A022R9H9, A0A022RC73, A0A022RKA1, A0A022RMQ5, A0A022RWP5, A0A022RXN5
BTB/POZ and TAZ domain-containing protein 1/2/3/4/5, and Cyclins are a family of proteins that control the progression of cells through the cell cycle by activating cyclin-dependent kinase (Cdk) enzymes.: A0A022PNC2, A0A022Q123, A0A022Q4C6, A0A022Q4D0, A0A022Q6E2, A0A022QGP7, A0A022QQZ7, A0A022QUJ9, A0A022R9H9, A0A022RC73, A0A022RXN5
BTB/POZ and TAZ domain-containing protein 1/2/3/4/5, and Histone deacetylase class II, eukaryotic-type: A0A022Q123, A0A022Q4C6, A0A022Q6E2, A0A022QQZ7, A0A022R9H9, A0A022RXN5
Mixed, incl. ATPase ARIP4-like, and Probable metalloprotease EGY1-like: A0A022PYP4, A0A022PZZ9, A0A022QRY7, A0A022R8P8, A0A022RBA6, A0A022RH68, A0A022RHA2
Glucan catabolic process, and alpha-D-xyloside xylohydrolase: A0A022PNY7, A0A022PRM6, A0A022PVA7, A0A022PYS0, A0A022Q179, A0A022Q526, A0A022Q621, A0A022Q6W5, A0A022QCG5, A0A022QFX6, A0A022QGT5, A0A022QHL6, A0A022QKG8, A0A022QLE9, A0A022QMR0, A0A022QX63, A0A022R006, A0A022R0X0, A0A022R0X5, A0A022R250, A0A022R332, A0A022R418, A0A022R9U4, A0A022RBZ6, A0A022REC7, A0A022RET3, A0A022RFP1, A0A022RGN1, A0A022RHA3, A0A022RTY8, A0A022RWQ5, A0A022S0H5, A0A022S194, A0A022S277
Glucan catabolic process: A0A022PNY7, A0A022PRM6, A0A022PVA7, A0A022PYS0, A0A022Q179, A0A022Q621, A0A022Q6W5, A0A022QCG5, A0A022QFX6, A0A022QGT5, A0A022QHL6, A0A022QKG8, A0A022QLE9, A0A022QMR0, A0A022QX63, A0A022R006, A0A022R0X0, A0A022R0X5, A0A022R332, A0A022R418, A0A022RBZ6, A0A022REC7, A0A022RET3, A0A022RGN1, A0A022RHA3, A0A022RTY8, A0A022S0H5, A0A022S194, A0A022S277
Glucan catabolic process: A0A022PRM6, A0A022PVA7, A0A022Q179, A0A022Q621, A0A022Q6W5, A0A022QCG5, A0A022QFX6, A0A022QGT5, A0A022QHL6, A0A022QKG8, A0A022QLE9, A0A022QMR0, A0A022QX63, A0A022R0X0, A0A022R0X5, A0A022R332, A0A022RBZ6, A0A022REC7, A0A022RET3, A0A022RGN1, A0A022RHA3, A0A022RTY8, A0A022S0H5, A0A022S277
Glucan catabolic process: A0A022PRM6, A0A022PVA7, A0A022Q179, A0A022Q621, A0A022Q6W5, A0A022QFX6, A0A022QGT5, A0A022QKG8, A0A022QLE9, A0A022RBZ6, A0A022REC7, A0A022RET3, A0A022RGN1, A0A022RHA3, A0A022RTY8, A0A022S0H5, A0A022S277
Glucan catabolic process: A0A022PRM6, A0A022PVA7, A0A022Q179, A0A022Q6W5, A0A022QFX6, A0A022QKG8, A0A022RBZ6, A0A022REC7, A0A022RGN1, A0A022RTY8, A0A022S0H5, A0A022S277
Glucan catabolic process: A0A022PVA7, A0A022Q179, A0A022QFX6, A0A022RBZ6, A0A022REC7, A0A022S0H5
Mixed, incl. 60S acidic ribosomal protein P3-like, and Calmodulin binding protein PICBP-like: A0A022PSB3, A0A022Q1P4, A0A022QQZ0, A0A022RCT5, A0A022RIN3
Glycosyl hydrolases family 35, and Glycoside hydrolase family 9, His active site: A0A022Q526, A0A022R250, A0A022R9U4, A0A022RFP1, A0A022RWQ5
Mixed, incl. SWIB/MDM2 domain, and Glycoside hydrolase family 17: A0A022PQS3, A0A022PT07, A0A022PW09, A0A022PY75, A0A022PZA6, A0A022PZL7, A0A022Q0J0, A0A022Q1U3, A0A022Q4V4, A0A022Q583, A0A022Q5W7, A0A022Q8D2, A0A022Q9A3, A0A022Q9V6, A0A022QBI1, A0A022QF18, A0A022QFC9, A0A022QFP0, A0A022QG43, A0A022QGM0, A0A022QHV3, A0A022QI60, A0A022QJD0, A0A022QL14, A0A022QLQ7, A0A022QNE5, A0A022QNZ6, A0A022QT18, A0A022QU45, A0A022QV73, A0A022QWE8, A0A022QX51, A0A022QX89, A0A022QXV1, A0A022QYL3, A0A022QZ65, A0A022R157, A0A022R313, A0A022R3G5, A0A022R417, A0A022R6P6, A0A022R7Z0, A0A022R8L2, A0A022RC06, A0A022RC36, A0A022RCG1, A0A022RCS1, A0A022RFN9, A0A022RIL8, A0A022RJD7, A0A022RN03, A0A022RN86, A0A022RP38, A0A022RQU1, A0A022RTC6, A0A022RYE5, A0A022RZF2, A0A022RZH1
Mixed, incl. SWIB/MDM2 domain, and Glycoside hydrolase family 17: A0A022PQS3, A0A022PT07, A0A022PW09, A0A022PY75, A0A022PZA6, A0A022PZL7, A0A022Q0J0, A0A022Q1U3, A0A022Q4V4, A0A022Q583, A0A022Q5W7, A0A022Q8D2, A0A022Q9A3, A0A022Q9V6, A0A022QBI1, A0A022QF18, A0A022QFC9, A0A022QFP0, A0A022QG43, A0A022QGM0, A0A022QI60, A0A022QJD0, A0A022QL14, A0A022QLQ7, A0A022QNE5, A0A022QU45, A0A022QWE8, A0A022QX51, A0A022QX89, A0A022QXV1, A0A022QYL3, A0A022QZ65, A0A022R157, A0A022R313, A0A022R3G5, A0A022R417, A0A022R6P6, A0A022R7Z0, A0A022R8L2, A0A022RC06, A0A022RC36, A0A022RCG1, A0A022RCS1, A0A022RFN9, A0A022RIL8, A0A022RJD7, A0A022RN03, A0A022RN86, A0A022RP38, A0A022RTC6, A0A022RYE5, A0A022RZF2, A0A022RZH1
SWIB/MDM2 domain, and Glycoside hydrolase family 17: A0A022PQS3, A0A022PT07, A0A022PY75, A0A022PZA6, A0A022PZL7, A0A022Q0J0, A0A022Q1U3, A0A022Q4V4, A0A022Q583, A0A022Q5W7, A0A022Q8D2, A0A022Q9A3, A0A022Q9V6, A0A022QBI1, A0A022QF18, A0A022QFC9, A0A022QFP0, A0A022QG43, A0A022QGM0, A0A022QI60, A0A022QJD0, A0A022QL14, A0A022QLQ7, A0A022QNE5, A0A022QU45, A0A022QWE8, A0A022QX51, A0A022QX89, A0A022QYL3, A0A022R157, A0A022R313, A0A022R6P6, A0A022R7Z0, A0A022R8L2, A0A022RC06, A0A022RC36, A0A022RCG1, A0A022RCS1, A0A022RFN9, A0A022RIL8, A0A022RJD7, A0A022RN03, A0A022RN86, A0A022RP38, A0A022RYE5, A0A022RZF2, A0A022RZH1
SWIB/MDM2 domain, and Glycoside hydrolase family 17: A0A022PQS3, A0A022PT07, A0A022PY75, A0A022PZA6, A0A022Q0J0, A0A022Q1U3, A0A022Q4V4, A0A022Q583, A0A022Q5W7, A0A022Q8D2, A0A022Q9A3, A0A022QBI1, A0A022QFC9, A0A022QFP0, A0A022QG43, A0A022QGM0, A0A022QI60, A0A022QJD0, A0A022QL14, A0A022QLQ7, A0A022QNE5, A0A022QU45, A0A022QWE8, A0A022QX51, A0A022QX89, A0A022QYL3, A0A022R157, A0A022R313, A0A022R6P6, A0A022R7Z0, A0A022R8L2, A0A022RC06, A0A022RCG1, A0A022RCS1, A0A022RFN9, A0A022RJD7, A0A022RN03, A0A022RN86, A0A022RP38, A0A022RYE5, A0A022RZF2, A0A022RZH1
SWIB/MDM2 domain, and Glycoside hydrolase family 17: A0A022PQS3, A0A022PT07, A0A022PY75, A0A022Q0J0, A0A022Q1U3, A0A022Q4V4, A0A022Q583, A0A022Q5W7, A0A022Q8D2, A0A022Q9A3, A0A022QBI1, A0A022QFP0, A0A022QGM0, A0A022QI60, A0A022QJD0, A0A022QL14, A0A022QLQ7, A0A022QNE5, A0A022QU45, A0A022QWE8, A0A022QX89, A0A022QYL3, A0A022R157, A0A022R313, A0A022R6P6, A0A022R7Z0, A0A022R8L2, A0A022RC06, A0A022RCG1, A0A022RCS1, A0A022RFN9, A0A022RN03, A0A022RN86, A0A022RP38, A0A022RYE5, A0A022RZH1
Mixed, incl. SWI/SNF complex, and SWIB/MDM2 domain: A0A022PQS3, A0A022PT07, A0A022PY75, A0A022Q0J0, A0A022Q1U3, A0A022Q4V4, A0A022Q583, A0A022Q5W7, A0A022Q8D2, A0A022Q9A3, A0A022QBI1, A0A022QFP0, A0A022QGM0, A0A022QL14, A0A022QLQ7, A0A022QNE5, A0A022QU45, A0A022QWE8, A0A022QX89, A0A022QYL3, A0A022R313, A0A022R6P6, A0A022R7Z0, A0A022RC06, A0A022RCG1, A0A022RCS1, A0A022RFN9, A0A022RN03, A0A022RN86, A0A022RYE5, A0A022RZH1
Mixed, incl. SWI/SNF complex, and Plus-3 domain: A0A022PQS3, A0A022PT07, A0A022PY75, A0A022Q1U3, A0A022Q4V4, A0A022Q583, A0A022Q5W7, A0A022Q8D2, A0A022Q9A3, A0A022QBI1, A0A022QFP0, A0A022QGM0, A0A022QL14, A0A022QNE5, A0A022QX89, A0A022QYL3, A0A022R313, A0A022R6P6, A0A022R7Z0, A0A022RC06, A0A022RCG1, A0A022RCS1, A0A022RN03, A0A022RN86, A0A022RYE5, A0A022RZH1
Mixed, incl. SWI/SNF complex, and Plus-3 domain: A0A022PT07, A0A022Q1U3, A0A022Q4V4, A0A022Q583, A0A022Q8D2, A0A022Q9A3, A0A022QBI1, A0A022QFP0, A0A022QGM0, A0A022QL14, A0A022QX89, A0A022QYL3, A0A022R313, A0A022R6P6, A0A022R7Z0, A0A022RC06, A0A022RCG1, A0A022RCS1, A0A022RN03, A0A022RN86, A0A022RZH1
SWI/SNF complex, and Actin: A0A022Q1U3, A0A022Q4V4, A0A022Q583, A0A022Q8D2, A0A022Q9A3, A0A022QBI1, A0A022QFP0, A0A022QGM0, A0A022QL14, A0A022QYL3, A0A022R7Z0, A0A022RC06, A0A022RCG1, A0A022RN03, A0A022RN86, A0A022RZH1
SWI/SNF complex, and SMARCC, C-terminal: A0A022Q1U3, A0A022Q4V4, A0A022Q583, A0A022Q8D2, A0A022Q9A3, A0A022QBI1, A0A022R7Z0, A0A022RC06, A0A022RCG1, A0A022RN03, A0A022RZH1
SWI/SNF complex: A0A022Q8D2, A0A022R7Z0, A0A022RCG1, A0A022RN03, A0A022RZH1
SMARCC, C-terminal, and Brahma complex: A0A022Q1U3, A0A022Q4V4, A0A022Q583, A0A022Q9A3, A0A022RC06
Mixed, incl. Ribosomal protein S5, N-terminal, conserved site, and Ribosomal S3Ae family: A0A022QEI8, A0A022QIF5, A0A022QX27, A0A022RWN3, A0A022RXC4
Mediator complex, and Auxin response factor: A0A022PPX9, A0A022PR83, A0A022PRT0, A0A022PVK1, A0A022PXY4, MED6, A0A022Q278, A0A022Q3J2, MED6-2, A0A022Q4S9, A0A022Q4V9, A0A022Q5A8, A0A022Q6M4, A0A022Q776, A0A022QCN0, A0A022QD11, A0A022QEP4, A0A022QGT2, A0A022QH42, A0A022QHQ4, A0A022QJP9, A0A022QK31, A0A022QL20, MED17, A0A022QPI1, A0A022QQX5, A0A022QR89, A0A022QRV9, A0A022QSA3, A0A022QT40, A0A022QVK2, A0A022QW76, MED6-3, MED4, MED10, MED11, A0A022R3J8, A0A022R4C7, A0A022R4I5, A0A022R4I6, A0A022R6M4, A0A022RCI1, A0A022RGU2, A0A022RHF3, A0A022RHK4, A0A022RIL5, A0A022RK65, A0A022RKJ1, A0A022RKZ9, A0A022RS78, A0A022RSR7, A0A022RTG5, A0A022RTJ6, A0A022RZ59, A0A022S1E1, A0A022S3A8, A0A022S5F9
Mediator complex, and Prefoldin: A0A022PPX9, A0A022PR83, A0A022PRT0, A0A022PXY4, MED6, A0A022Q278, A0A022Q3J2, MED6-2, A0A022Q4S9, A0A022Q4V9, A0A022Q5A8, A0A022Q6M4, A0A022Q776, A0A022QD11, A0A022QEP4, A0A022QGT2, A0A022QH42, A0A022QHQ4, A0A022QJP9, A0A022QK31, A0A022QL20, MED17, A0A022QPI1, A0A022QQX5, A0A022QRV9, A0A022QSA3, A0A022QT40, A0A022QVK2, A0A022QW76, MED6-3, MED4, MED10, MED11, A0A022R3J8, A0A022R4C7, A0A022R4I5, A0A022R4I6, A0A022R6M4, A0A022RCI1, A0A022RGU2, A0A022RIL5, A0A022RK65, A0A022RKJ1, A0A022RKZ9, A0A022RS78, A0A022RSR7, A0A022RTG5, A0A022RTJ6, A0A022RZ59, A0A022S1E1, A0A022S3A8, A0A022S5F9
Mediator complex, and Prefoldin: A0A022PRT0, A0A022PXY4, MED6, A0A022Q278, A0A022Q3J2, MED6-2, A0A022Q4S9, A0A022Q4V9, A0A022Q5A8, A0A022Q6M4, A0A022QD11, A0A022QEP4, A0A022QGT2, A0A022QHQ4, A0A022QJP9, A0A022QK31, A0A022QL20, MED17, A0A022QPI1, A0A022QQX5, A0A022QSA3, A0A022QT40, A0A022QVK2, A0A022QW76, MED6-3, MED4, MED10, MED11, A0A022R3J8, A0A022R4C7, A0A022R4I5, A0A022R4I6, A0A022R6M4, A0A022RCI1, A0A022RGU2, A0A022RIL5, A0A022RK65, A0A022RKJ1, A0A022RKZ9, A0A022RS78, A0A022RSR7, A0A022RTG5, A0A022RTJ6, A0A022RZ59, A0A022S1E1, A0A022S3A8, A0A022S5F9
Mediator complex, and Auxin response factor: A0A022PRT0, A0A022PXY4, MED6, A0A022Q278, A0A022Q3J2, MED6-2, A0A022Q4S9, A0A022Q4V9, A0A022Q6M4, A0A022QD11, A0A022QEP4, A0A022QGT2, A0A022QJP9, A0A022QK31, A0A022QL20, MED17, A0A022QPI1, A0A022QQX5, A0A022QSA3, A0A022QT40, A0A022QW76, MED6-3, MED4, MED10, MED11, A0A022R3J8, A0A022R4C7, A0A022R4I5, A0A022R4I6, A0A022R6M4, A0A022RCI1, A0A022RGU2, A0A022RIL5, A0A022RKJ1, A0A022RKZ9, A0A022RS78, A0A022RTG5, A0A022RTJ6, A0A022RZ59, A0A022S1E1, A0A022S3A8, A0A022S5F9
Core mediator complex, and Mediator complex: MED6, A0A022Q278, MED6-2, A0A022Q4V9, A0A022QD11, A0A022QEP4, A0A022QGT2, A0A022QJP9, A0A022QK31, A0A022QT40, MED6-3, MED10, A0A022R3J8, A0A022R4I5, A0A022R4I6, A0A022R6M4, A0A022RGU2, A0A022RS78, A0A022RTG5, A0A022RZ59, A0A022S1E1
Mixed, incl. Core mediator complex, and Mediator complex subunit 23: MED6, A0A022Q278, MED6-2, A0A022Q4V9, A0A022QJP9, A0A022QK31, MED6-3, MED10, A0A022R3J8, A0A022R4I5, A0A022R4I6, A0A022R6M4, A0A022RGU2, A0A022RS78, A0A022RTG5, A0A022RZ59
Mixed, incl. Core mediator complex, and Megasporocyte nucleus: A0A022Q278, MED6-2, A0A022Q4V9, A0A022QJP9, A0A022QK31, MED10, A0A022R3J8, A0A022R4I6, A0A022RGU2, A0A022RTG5, A0A022RZ59
